Pathway: Selenocompound metabolism - Minwuia sp. contig_746
KEGG pathway minw00450
Organism: Minwuia sp. contig_746 (Prokaryotes > Bacteria > Alphaproteobacteria > Minwuia)
Genes are placed on KEGG's reference pathway by orthology. The organism may not use every step.
Only part of this genome's gene assignments is listed here.
Class: Metabolism > Metabolism of other amino acids

Reactions:
  Selenate => Adenylyl selenate. ATP + Selenate <=> Diphosphate + Adenylyl selenate (R04929, EC 2.7.7.4). Catalysed by bifunctional enzyme CysN/CysC: cysN (ACMVY4_15320); sulfate adenylyltransferase subunit 2: cysD (ACMVY4_15325).
  L-Selenocysteine => L-Selenocystathionine. O-Phosphorylhomoserine + L-Selenocysteine <=> L-Selenocystathionine + Orthophosphate (R04944, EC 2.5.1.48). Catalysed by cystathionine gamma-synthase: ACMVY4_19030.
  L-Selenocystathionine => Selenohomocysteine. L-Selenocystathionine + H2O <=> Selenohomocysteine + Ammonia + Pyruvate (R04941, EC 4.4.1.13). Catalysed by cysteine-S-conjugate beta-lyase: metC (ACMVY4_15395).
  L-Selenocysteine => L-Selenocystathionine. O-Succinyl-L-homoserine + L-Selenocysteine <=> L-Selenocystathionine + Succinate (R04946, EC 2.5.1.48). Catalysed by cystathionine gamma-synthase: ACMVY4_19030.
  Selenite => Hydrogen selenide. Hydrogen selenide + 3 NADP+ + 3 H2O <=> Selenite + 3 NADPH + 5 H+ (R03596, EC 1.8.1.9). Catalysed by thioredoxin reductase (NADPH): trxB (ACMVY4_11430).
  Methylselenic acid => Methaneselenol. 2 NADPH + 2 H+ + Methylselenic acid <=> 2 NADP+ + 2 H2O + Methaneselenol (R09372, EC 1.8.1.9). Catalysed by thioredoxin reductase (NADPH): trxB.
